Pantothenate and CoA biosynthesis - Endosymbiont 'TC1' of Trimyema compressum
KEGG pathway ett00770
Organism: Endosymbiont 'TC1' of Trimyema compressum (Prokaryotes > Bacteria > other Bacillota > unclassified Bacillota)
Projected from a reference pathway through KEGG orthologs, so not all of it need apply to this organism.
Only part of this genome's gene assignments is listed here.
Class: Metabolism > Metabolism of cofactors and vitamins

[Coenzyme A biosynthesis, pantothenate => CoA (module M00120, partly present)]
Step 1: Pantothenate => D-4'-Phosphopantothenate. ATP + Pantothenate <=> ADP + D-4'-Phosphopantothenate (R03018, EC 2.7.1.33). Catalysed by type III pantothenate kinase: AZF37_07805, AZF37_08995.
Step 2: D-4'-Phosphopantothenate => (R)-4'-Phosphopantothenoyl-L-cysteine. CTP + D-4'-Phosphopantothenate + L-Cysteine <=> CMP + Diphosphate + (R)-4'-Phosphopantothenoyl-L-cysteine (R04231, EC 6.3.2.5). Catalysed by phosphopantothenoylcysteine decarboxylase / phosphopantothenate---cysteine ligase: AZF37_04310.
Step 3: (R)-4'-Phosphopantothenoyl-L-cysteine => Pantetheine 4'-phosphate. (R)-4'-Phosphopantothenoyl-L-cysteine <=> Pantetheine 4'-phosphate + CO2 (R03269, EC 4.1.1.36). Catalysed by phosphopantothenoylcysteine decarboxylase / phosphopantothenate---cysteine ligase: AZF37_04310.
Step 4: Pantetheine 4'-phosphate <=> Dephospho-CoA. ATP + Pantetheine 4'-phosphate <=> Diphosphate + Dephospho-CoA (R03035, EC 2.7.7.3). Catalysed by pantetheine-phosphate adenylyltransferase: AZF37_06710.
Step 5: Dephospho-CoA => CoA. ATP + Dephospho-CoA <=> ADP + CoA (R00130, EC 2.7.1.24). Catalysed by dephospho-CoA kinase: AZF37_07540.

[Further reactions]
  L-Valine <=> 3-Methyl-2-oxobutanoic acid. L-Valine + 2-Oxoglutarate <=> 3-Methyl-2-oxobutanoic acid + L-Glutamate (R01214, EC 2.6.1.42). Catalysed by branched-chain amino acid aminotransferase: AZF37_02630.
  CoA + Apo-[acyl-carrier protein] => Acyl-carrier protein + Adenosine 3',5'-bisphosphate. CoA + Apo-[acyl-carrier protein] <=> Adenosine 3',5'-bisphosphate + Acyl-carrier protein (R01625, EC 2.7.8.7). Catalysed by holo-[acyl-carrier protein] synthase: AZF37_06905.
  5,6-Dihydrouracil => 3-Ureidopropionate. 5,6-Dihydrouracil + H2O <=> 3-Ureidopropionate (R02269, EC 3.5.2.2). Catalysed by dihydropyrimidinase: AZF37_06475.
  Pantetheine => Pantetheine 4'-phosphate. ATP + Pantetheine <=> ADP + Pantetheine 4'-phosphate (R02971, EC 2.7.1.33). Catalysed by type III pantothenate kinase: AZF37_07805, AZF37_08995.
  N-((R)-Pantothenoyl)-L-cysteine => (R)-4'-Phosphopantothenoyl-L-cysteine. ATP + N-((R)-Pantothenoyl)-L-cysteine <=> ADP + (R)-4'-Phosphopantothenoyl-L-cysteine (R04391, EC 2.7.1.33). Catalysed by type III pantothenate kinase: AZF37_07805, AZF37_08995.
